Glycine biosynthesis in Vagococcus hydrophili

Class: Amino-acid biosynthesis. Proteins placed by automatic annotation (unreviewed entries).

Sub-pathway: glycine from L-serine
Step 1 of 1: glycine hydroxymethyltransferase (EC 2.1.2.1). Genes: glyA (G7082_10890, A0A6G8AVF0)
  (6R)-5,10-methylene-5,6,7,8-tetrahydrofolate + glycine + H2O = (6S)-5,6,7,8-tetrahydrofolate + L-serine [RHEA:15481]
